Organism: Streptomyces botrytidirepellens. Proteins placed by automatic annotation (unreviewed entries).

Sub-pathway: FAD from FMN
Step 1 of 1: FAD synthase (EC 2.7.7.2); riboflavin kinase (EC 2.7.1.26). Genes: EEJ42_36095 (A0A3M8TZY1)
  FMN + ATP + H(+) = FAD + diphosphate [RHEA:17237]
  riboflavin + ATP = FMN + ADP + H(+) [RHEA:14357]

Pathway: FAD biosynthesis (cofactor biosynthesis) in Streptomyces botrytidirepellens.
